One subsystem of 16bestgem Scytosiphon promiscuus MALE, a genome-scale metabolic model of Scytosiphon promiscuus: 5 reactions and 19 genes.

1. malate dehydrogenase (NADP+)
   (S)-malate + NADP+ <-> H+ + NADPH + oxaloacetate  (cytosol)
   Genes: S_promiscuus_M_contig9_19115_1

2. (S)-Malate:NADP+ oxidoreductase(oxaloacetate-decarboxylating)
   (S)-malate + NADP+ -> pyruvate + CO2 + NADPH  (cytosol)
   Genes: (S_promiscuus_M_contig24_7197_1) or (S_promiscuus_M_contig2_4799_1) or (S_promiscuus_M_contig8_18466_1) or (S_promiscuus_M_contig11_1421_1) or (S_promiscuus_M_contig12_1847_1) or (S_promiscuus_M_contig8_18467_1)

3. ATP:pyruvate,orthophosphate phosphotransferase
   pyruvate + phosphate + ATP <-> H+ + phosphoenolpyruvate + AMP + diphosphate  (cytosol)
   Genes: S_promiscuus_M_contig30_9691_1

4. PEP carboxylase
   phosphoenolpyruvate + hydrogencarbonate -> phosphate + oxaloacetate  (cytosol)
   Genes: (S_promiscuus_M_contig48_14078_1) or (S_promiscuus_M_contig7_17017_1)

5. carbonate dehydratase
   hydrogencarbonate + H+ <-> CO2 + H2O  (cytosol)
   Genes: (S_promiscuus_M_contig13_2473_1 and S_promiscuus_M_contig34_10573_1 and S_promiscuus_M_contig13_2468_1 and S_promiscuus_M_contig13_2471_1) or (S_promiscuus_M_contig19_4367_1 and S_promiscuus_M_contig3_9183_1) or (S_promiscuus_M_contig31_9958_1) or (S_promiscuus_M_contig13_2468_1) or (S_promiscuus_M_contig19_4367_1) or (S_promiscuus_M_contig3_9183_1) or (S_promiscuus_M_contig13_2473_1 and S_promiscuus_M_contig34_10573_1 and S_promiscuus_M_contig13_2471_1) or (S_promiscuus_M_contig3_8716_1) or (S_promiscuus_M_contig9_18759_1)

Subsystem: C4 photosynthetic carbon assimilation cycle, NADP-ME type